Organism: Setaria viridis
Source: MapMan bin assignment (PLAZA 5.0)

Genes assigned to this bin (3):
- Sevir.6G085400
- LOC117860621 (cyclin-dependent kinase G-1)
- LOC117863695 (cyclin-dependent kinase G-2)

MapMan bin: Cell cycle organisation > cell cycle control > cyclin-dependent regulation > cyclin-dependent protein kinase complex > catalytic component CDKG
Identifier: 13.1.1.2.7
Parent bin: Cell cycle organisation > cell cycle control > cyclin-dependent regulation > cyclin-dependent protein kinase complex
